Organism: Quercus lobata
Source: MapMan bin assignment (PLAZA 5.0)

Genes assigned to this bin (1):
- QL12p034948

MapMan bin: Protein translocation > chloroplast > thylakoid membrane Sec1 translocation system > component SecA1
Identifier: 23.1.5.1
Parent bin: Protein translocation > chloroplast > thylakoid membrane Sec1 translocation system
